# Nicotinate and nicotinamide metabolism - Orrella marina
KEGG pathway boz00760
Organism: Orrella marina (Prokaryotes > Bacteria > Betaproteobacteria > Orrella)
Projected from a reference pathway through KEGG orthologs, so not all of it need apply to this organism.
Class: Metabolism > Metabolism of cofactors and vitamins

## NAD biosynthesis, aspartate => quinolinate => NAD (module M00115, partly present)
1) L-Aspartate => Iminoaspartate. L-Aspartate + NAD+ <=> Iminoaspartate + NADH + H+ (R07410, EC 1.4.1.21). Catalysed by aspartate dehydrogenase: DBV39_18980. Alternatively: L-Aspartate + NADP+ <=> Iminoaspartate + NADPH + H+ (R07407, EC 1.4.1.21). Catalysed by aspartate dehydrogenase: DBV39_18980.
2) Iminoaspartate => Quinolinate. Reaction R04292. No gene is listed for this step.
3) Quinolinate => Nicotinate D-ribonucleotide. Nicotinate D-ribonucleotide + Diphosphate + CO2 <=> Quinolinate + 5-Phospho-alpha-D-ribose 1-diphosphate (R03348, EC 2.4.2.19). Catalysed by nicotinate-nucleotide pyrophosphorylase (carboxylating): nadC (DBV39_01775).
4) Nicotinate D-ribonucleotide <=> Deamino-NAD+. ATP + Nicotinate D-ribonucleotide <=> Diphosphate + Deamino-NAD+ (R03005, EC 2.7.7.18). Catalysed by nicotinate-nucleotide adenylyltransferase: nadD (DBV39_01810).
5) Deamino-NAD+ => NAD+. ATP + Deamino-NAD+ + L-Glutamine + H2O <=> AMP + Diphosphate + NAD+ + L-Glutamate (R00257, EC 6.3.5.1). Catalysed by NAD+ synthase (glutamine-hydrolysing): DBV39_05780.

## Further reactions
Maleamate => Maleic acid. Maleic acid + Ammonia <=> Maleamate + H2O (R03540, EC 3.5.1.107). Catalysed by maleamate amidohydrolase: DBV39_16260, DBV39_18465, DBV39_01145, DBV39_15155.
Maleic acid <=> Fumarate (R01087, EC 5.2.1.1). Catalysed by maleate isomerase: DBV39_06375, DBV39_15905.
Succinate semialdehyde => Succinate. Succinate semialdehyde + NAD+ + H2O <=> Succinate + NADH + H+ (R00713, EC 1.2.1.16). Catalysed by succinate-semialdehyde dehydrogenase / glutarate-semialdehyde dehydrogenase: DBV39_14120, DBV39_01425.
Succinate semialdehyde => Succinate. Succinate semialdehyde + NADP+ + H2O <=> Succinate + NADPH + H+ (R00714, EC 1.2.1.16, 1.2.1.79). Catalysed by succinate-semialdehyde dehydrogenase / glutarate-semialdehyde dehydrogenase: DBV39_14120, DBV39_01425.
(2R,3S)-2,3-Dimethylmalate <=> Propanoate + Pyruvate (R01355, EC 4.1.3.32). Catalysed by 2,3-dimethylmalate lyase: DBV39_03915.
Nicotinate D-ribonucleotide <=> Nicotinate. Nicotinate D-ribonucleotide + Diphosphate + ADP + Orthophosphate <=> Nicotinate + 5-Phospho-alpha-D-ribose 1-diphosphate + ATP + H2O + H+ (R01724, EC 6.3.4.21). Catalysed by nicotinate phosphoribosyltransferase: pncB (DBV39_08900).
Nicotinate D-ribonucleotide => Nicotinate D-ribonucleoside. Nicotinate D-ribonucleotide + H2O <=> Nicotinate D-ribonucleoside + Orthophosphate (R03346, EC 3.1.3.5). Catalysed by 5'/3'-nucleotidase: DBV39_05810.
Deamino-NAD+ => Nicotinate D-ribonucleotide. Deamino-NAD+ + H2O <=> AMP + Nicotinate D-ribonucleotide (R03004, EC 3.6.1.22). Catalysed by NAD+ diphosphatase: DBV39_18610.
NAD+ => Nicotinamide D-ribonucleotide. NAD+ + H2O <=> AMP + Nicotinamide D-ribonucleotide (R00103, EC 3.6.1.22). Catalysed by NAD+ diphosphatase: DBV39_18610.
Nicotinamide D-ribonucleotide <=> NAD+. ATP + Nicotinamide D-ribonucleotide <=> Diphosphate + NAD+ (R00137, EC 2.7.7.18). Catalysed by nicotinate-nucleotide adenylyltransferase: nadD.
NAD+ => NADP+. ATP + NAD+ <=> ADP + NADP+ (R00104, EC 2.7.1.23). Catalysed by NAD+ kinase: DBV39_11135.
NAD+ <=> NADP+. NADPH + NAD+ + H+ <=> NADP+ + NADH + H+ (R13176, EC 7.1.1.1). Catalysed by proton-translocating NAD(P)+ transhydrogenase subunit alpha: DBV39_01910, DBV39_01915.
Nicotinamide D-ribonucleotide => Nicotinate D-ribonucleotide. Nicotinamide D-ribonucleotide + H2O <=> Nicotinate D-ribonucleotide + Ammonia (R02322, EC 3.5.1.42). Catalysed by nicotinamide-nucleotide amidase: DBV39_12030.
Nicotinamide D-ribonucleotide => Nicotinamide-beta-riboside. Nicotinamide D-ribonucleotide + H2O <=> Nicotinamide-beta-riboside + Orthophosphate (R02323, EC 3.1.3.5). Catalysed by 5'/3'-nucleotidase: DBV39_05810.
